A KEGG organism pathway
Organism: Candidatus Thioglobus autotrophicus (Prokaryotes > Bacteria > other Gammaproteobacteria > Thioglobus)
Projected from a reference pathway through KEGG orthologs, so not all of it need apply to this organism.

[Reaction sequence 1 (genes listed for only part of it)]
(1) D-Ribulose 1,5-bisphosphate => 2-Phosphoglycolate + 3-Phospho-D-glycerate. D-Ribulose 1,5-bisphosphate + Oxygen <=> 3-Phospho-D-glycerate + 2-Phosphoglycolate (R03140, EC 4.1.1.39). Catalysed by ribulose-bisphosphate carboxylase large chain: SP60_06705, rbcL (SP60_06725); ribulose-bisphosphate carboxylase small chain: SP60_06730.
(2) 2-Phosphoglycolate => Glycolate. 2-Phosphoglycolate + H2O <=> Glycolate + Orthophosphate (R01334, EC 3.1.3.18). Catalysed by phosphoglycolate phosphatase: SP60_04780, SP60_02375.
(3) Glycolate + Oxygen <=> Glyoxylate + Hydrogen peroxide (R00475, EC 1.1.3.15). Catalysed by glycolate dehydrogenase FAD-linked subunit: SP60_01470; glycolate dehydrogenase FAD-binding subunit: SP60_01465; glycolate dehydrogenase iron-sulfur subunit: glcF (SP60_01460).
(4) Hydrogen peroxide => Oxygen. Reaction R00009. No gene is listed for this step.
(5) From the product of step 3: Glyoxylate + L-Glutamate => 2-Oxoglutarate + Glycine. Glycine + 2-Oxoglutarate <=> Glyoxylate + L-Glutamate (R00372, EC 2.6.1.44). Catalysed by alanine-glyoxylate transaminase / serine-glyoxylate transaminase / serine-pyruvate transaminase: SP60_01480.
- Alternative to step 5: Glyoxylate => Glycine. L-Alanine + Glyoxylate <=> Pyruvate + Glycine (R00369, EC 2.6.1.44). Catalysed by alanine-glyoxylate transaminase / serine-glyoxylate transaminase / serine-pyruvate transaminase: SP60_01480.
(6) Glycine => L-Serine. 5,10-Methylenetetrahydrofolate + Glycine + H2O <=> Tetrahydrofolate + L-Serine (R00945, EC 2.1.2.1). Catalysed by glycine hydroxymethyltransferase: glyA (SP60_07220).
(7) L-Serine + Glyoxylate <=> Hydroxypyruvate + Glycine (R00588, EC 2.6.1.45). Catalysed by alanine-glyoxylate transaminase / serine-glyoxylate transaminase / serine-pyruvate transaminase: SP60_01480.
(8) Hydroxypyruvate => D-Glycerate. Reaction R01388 or R01392. No gene is listed for this step.
(9) D-Glycerate => 3-Phospho-D-glycerate. Reaction R01514. No gene is listed for this step.
(10) From the product of step 7: Glycine => Ammonia. Glycine + Tetrahydrofolate + NAD+ <=> 5,10-Methylenetetrahydrofolate + Ammonia + CO2 + NADH + H+ (R01221, EC 1.4.1.27). Catalysed by glycine cleavage system P protein (glycine dehydrogenase): SP60_01540; dihydrolipoyl dehydrogenase: SP60_03105; glycine cleavage system T protein (aminomethyltransferase): gcvT (SP60_02665); glycine cleavage system H protein: SP60_02660.

[Reaction sequence 2 (genes listed for only part of it)]
(1) Acetyl-CoA + Oxaloacetate <=> Citrate. Citrate + CoA <=> Acetyl-CoA + H2O + Oxaloacetate (R00351, EC 2.3.3.1, 2.3.3.5). Catalysed by citrate synthase: SP60_03870.
(2) Citrate <=> cis-Aconitate. Citrate <=> cis-Aconitate + H2O (R01325, EC 4.2.1.3). Catalysed by aconitate hydratase 2 / 2-methylisocitrate dehydratase: SP60_03270.
(3) cis-Aconitate <=> Isocitrate. Isocitrate <=> cis-Aconitate + H2O (R01900, EC 4.2.1.3). Catalysed by aconitate hydratase 2 / 2-methylisocitrate dehydratase: SP60_03270.
(4) Isocitrate => Glyoxylate. Isocitrate <=> Succinate + Glyoxylate (R00479, EC 4.1.3.1). Catalysed by isocitrate/methylisocitrate lyase: SP60_01905.
(5) Acetyl-CoA + Glyoxylate <=> (S)-Malate. (S)-Malate + CoA <=> Acetyl-CoA + H2O + Glyoxylate (R00472, EC 2.3.3.9). Catalysed by malate synthase: SP60_01890.
(6) (S)-Malate <=> Oxaloacetate. Reaction R00342. No gene is listed for this step.

[Further reactions]
- Glycolate => Glyoxylate. Glycolate + Acceptor <=> Glyoxylate + Reduced acceptor (R00476, EC 1.1.99.14). Catalysed by glycolate dehydrogenase FAD-linked subunit: SP60_01470; glycolate dehydrogenase FAD-binding subunit: SP60_01465; glycolate dehydrogenase iron-sulfur subunit: glcF.
- L-Glutamate => L-Glutamine. ATP + L-Glutamate + Ammonia <=> ADP + Orthophosphate + L-Glutamine (R00253, EC 6.3.1.2). Catalysed by glutamine synthetase: glnA (SP60_00180).
- Acetate => Acetyl-CoA. ATP + Acetate + CoA <=> AMP + Diphosphate + Acetyl-CoA (R00235, EC 6.2.1.1). Catalysed by acetyl-CoA synthetase: SP60_00835.
- N-Formylderivatives => Formate. 10-Formyltetrahydrofolate + H2O <=> Formate + Tetrahydrofolate (R00944, EC 3.5.1.10). Catalysed by formyltetrahydrofolate deformylase: SP60_06690.

The pathway described above: Glyoxylate and dicarboxylate metabolism - Candidatus Thioglobus autotrophicus
KEGG pathway tho00630
Class: Metabolism > Carbohydrate metabolism

[Modules complete in this genome]
- Glycine cleavage system (M00621)
